Oxalate degradation in Noviherbaspirillum cavernae

Class: Metabolic intermediate degradation. Proteins placed by automatic annotation (unreviewed entries).

Sub-pathway: CO(2) and formate from oxalate
Step 1 of 2: formyl-CoA transferase (EC 2.8.3.16). Genes: frc (D3870_19835, A0A418WVG2)
  formyl-CoA + oxalate = oxalyl-CoA + formate [RHEA:16545]
